Organism: Mus musculus (translated from human by orthology)

Regulation collected from pathway and interaction resources:
1. Ar (Androgen receptor) regulates transcription of [this gene product] [HTRIdb; PMID 20610535]
2. Gli1 (Transcription activator GLI1) induces transcription of [this gene product] [TFactS; PMID 19095649]
3. Transcription factors without a cited paper, each regulates transcription of [this gene product]: E2f1 [HOCOMOCO, PAZAR, RegNetwork, TRED, DoRothEA confidence A]
4. Binding partners, no direction known: Frmd6 [HINT, HPRD, IntAct, SPIKE; PMID 33961781, 16189514, 17145710]; Ppp1r13b [HINT, HuRI, IntAct; PMID 24366813, 33961781, 32296183]; Psmd4 [HPRD, SPIKE; PMID 16189514, 17145710]; Trp53bp2 [HINT, HuRI, SPIKE; PMID 24366813, 26496610, 33961781, 16713569]; Ywhag [DOMINO, HINT, HPRD, IntAct, SPIKE; PMID 15324660, 17353931, 33961781, 36931259, 17145710]; Zbtb2 [HINT, HuRI, IntAct; PMID 33961781, 32296183]

Target: Rassf8
Identifier: Q8CJ96
Protein name: Ras association domain-containing protein 8